fatty acid elongation -- saturated

Organism: Zea mays NC358
Source: MaizeGDB_E2P2_NC358 E2P2 pathway table (computationally predicted pathway/genome database)

Reactions in order:
1. a 2,3,4-saturated fatty acyl-[acp] + a malonyl-[acp] + H+ => a 3-oxoacyl-[acyl-carrier protein] + CO2 + a soluble [acyl-carrier protein] (EC 2.3.1.179, 2.3.1.41; 3-OXOACYL-ACP-SYNTH-RXN)
   enzyme: beta-ketoacyl-[acyl-carrier-protein] synthase II, encoded by Zm00037ab109220, Zm00037ab331710, Zm00037ab396250
2. a 3-oxoacyl-[acyl-carrier protein] + NADPH + H+ => a (3R)-3-hydroxyacyl-[acyl-carrier protein] + NADP+ (EC 1.1.1.100; 3-OXOACYL-ACP-REDUCT-RXN)
   no enzyme is linked to this step in the database
3. a (3R)-3-hydroxyacyl-[acyl-carrier protein] => a trans-2-enoyl-[acyl-carrier protein] + H2O (EC 4.2.1.59; 3-HYDROXYDECANOYL-ACP-DEHYDR-RXN)
   no enzyme is linked to this step in the database
4. a trans-2-enoyl-[acyl-carrier protein] + NADH + H+ => a 2,3,4-saturated fatty acyl-[acp] + NAD+ (EC 1.3.1.9; ENOYL-ACP-REDUCT-NADH-RXN)
   enzyme: enoyl-[acyl-carrier-protein] reductase (NADH), encoded by Zm00037ab009360, Zm00037ab028370, Zm00037ab033800, Zm00037ab052040, Zm00037ab177290, Zm00037ab313050
5. NADPH + a trans-2-enoyl-[acyl-carrier protein] + H+ => a 2,3,4-saturated fatty acyl-[acp] + NADP+ (EC 1.3.1.10, 1.3.1.104, 1.3.1.39; ENOYL-ACP-REDUCT-NADPH-RXN)
   no enzyme is linked to this step in the database
   follows step 3

Genes (9): Zm00037ab109220, Zm00037ab331710, Zm00037ab396250, Zm00037ab009360, Zm00037ab028370, Zm00037ab033800, Zm00037ab052040, Zm00037ab177290, Zm00037ab313050

Identifier: FASYN-ELONG-PWY
Pathway class: Fatty Acid Biosynthesis
Linked pathways: an acetoacetyl-[acp] -> fatty acid biosynthesis initiation I
Evidence in the reference record: experimental

Summary (from the reference record of this pathway):
The existence of this pathway in Arabidopsis is supported by literature evidence. The computational assignments of enzymes and genes to the pathway remain to be validated. Condensing enzymes, KAS I and KAS II are responsible for the elongation steps from C4 to C16, and from C16 to C18, respectively.
